L-methionine biosynthesis via de novo pathway in Corynebacterium alimapuense

Class: Amino-acid biosynthesis. Proteins placed by automatic annotation (unreviewed entries).

Sub-pathway: L-homoserine from L-aspartate
Step 1 of 3: aspartate kinase (EC 2.7.2.4). Genes: C5L39_07080 (A0A3M8K742)
  L-aspartate + ATP = 4-phospho-L-aspartate + ADP [RHEA:23776]
Step 2 of 3: aspartate-semialdehyde dehydrogenase (EC 1.2.1.11). Genes: asd (C5L39_07075, A0A3M8K7A5)
  L-aspartate 4-semialdehyde + phosphate + NADP(+) = 4-phospho-L-aspartate + NADPH + H(+) [RHEA:24284]
Step 3 of 3: homoserine dehydrogenase (EC 1.1.1.3). Genes: C5L39_07840 (A0A3M8K5B3)
  L-homoserine + NAD(+) = L-aspartate 4-semialdehyde + NADH + H(+) [RHEA:15757]
  L-homoserine + NADP(+) = L-aspartate 4-semialdehyde + NADPH + H(+) [RHEA:15761]

Sub-pathway: O-acetyl-L-homoserine from L-homoserine
Step 1 of 1: homoserine O-acetyltransferase (EC 2.3.1.31). Genes: metXA (C5L39_05775, A0A3M8K6G7)
  L-homoserine + acetyl-CoA = O-acetyl-L-homoserine + CoA [RHEA:13701]

Not placed at a step:
Other members. Genes: C5L39_09755 (A0A3M8K5W9)
